Wybutosine-tRNA(Phe) biosynthesis in Chelydra serpentina

Class: tRNA modification. Proteins placed by automatic annotation (unreviewed entries).

Member: tRNA 4-demethylwyosine synthase (AdoMet-dependent) (EC 4.1.3.44). Genes: ENSCSRG00000016976.1 (A0A8C3T3N5)
  N(1)-methylguanosine(37) in tRNA(Phe) + pyruvate + S-adenosyl-L-methionine = 4-demethylwyosine(37) in tRNA(Phe) + 5'-deoxyadenosine + L-methionine + CO2 + H2O [RHEA:36347]
Member: tRNA(Phe) 7-[(3-amino-3-carboxypropyl)-4-demethylwyosine(37)-N(4)]-methyltransferase (EC 2.1.1.282). Genes: ENSCSRG00000016352.1 (A0A8C3SYS6), ENSCSRG00000019297.1 (A0A8C3XVK2)
  4-demethyl-7-[(3S)-3-amino-3-carboxypropyl]wyosine(37) in tRNA(Phe) + S-adenosyl-L-methionine = 7-[(3S)-3-amino-3-carboxypropyl]wyosine(37) in tRNA(Phe) + S-adenosyl-L-homocysteine + H(+) [RHEA:36635]
Member: tRNA(Phe) {7-[3-amino-3-(methoxycarbonyl)propyl]wyosine(37)-N}-methoxycarbonyltransferase (EC 2.3.1.231); tRNA(Phe) [7-(3-amino-3-carboxypropyl)wyosine(37)-O]-methyltransferase (EC 2.1.1.290). Genes: ENSCSRG00000006873.1 (A0A8C3S9F7)
  7-[(3S)-(3-amino-3-methoxycarbonyl)propyl]wyosine(37) in tRNA(Phe) + S-adenosyl-L-methionine + CO2 = wybutosine(37) in tRNA(Phe) + S-adenosyl-L-homocysteine + 2 H(+) [RHEA:37119]
  7-[(3S)-3-amino-3-carboxypropyl]wyosine(37) in tRNA(Phe) + S-adenosyl-L-methionine = 7-[(3S)-(3-amino-3-methoxycarbonyl)propyl]wyosine(37) in tRNA(Phe) + S-adenosyl-L-homocysteine [RHEA:36903]
